A KEGG organism pathway
Organism: Pyrenophora tritici-repentis (Eukaryotes > Fungi > Ascomycetes > Dothideomycetes)
The steps and any description are KEGG's general ones. This genome's genes are matched to them by orthology.

## Reactions
L-Methionine => S-Adenosyl-L-methionine. Orthophosphate + Diphosphate + S-Adenosyl-L-methionine <=> ATP + L-Methionine + H2O (R00177, EC 2.5.1.6). Catalysed by S-adenosylmethionine synthetase: PtrM4_001740 (6349785).
cis-beta-D-Glucosyl-2-hydroxycinnamate => cis-2-Hydroxycinnamate. cis-beta-D-Glucosyl-2-hydroxycinnamate + H2O <=> cis-2-Hydroxycinnamate + D-Glucose (R04998, EC 3.2.1.21). Catalysed by beta-glucosidase: PtrM4_113900 (6342714); beta-glucosidase: PtrM4_005080 (6340436), PtrM4_064970 (6341131), PtrM4_111340 (6343594), PtrM4_106380 (6344041), PtrM4_043500 (6345314), PtrM4_140390 (6345915), PtrM4_126330 (6347704), PtrM4_076310 (6348603), PtrM4_071770 (6349537); beta-glucosidase: PtrM4_127930 (90957388).
3-Dehydroshikimate => 3,5-Dehydroshikimate. 3-Dehydroshikimate + NADP+ <=> 3,5-Dehydroshikimate + NADPH + H+ (R12885, EC 1.1.1.25). Catalysed by pentafunctional AROM polypeptide: PtrM4_017700 (6339819).

The pathway described above: Biosynthesis of various plant secondary metabolites - Pyrenophora tritici-repentis
KEGG pathway ptrr00999
Class: Metabolism > Biosynthesis of other secondary metabolites
